UDP-alpha-D-glucuronate biosynthesis in Riemerella columbipharyngis

Class: Nucleotide-sugar biosynthesis. Proteins placed by automatic annotation (unreviewed entries).

Sub-pathway: UDP-alpha-D-glucuronate from UDP-alpha-D-glucose
Step 1 of 1: UDP-glucose 6-dehydrogenase (EC 1.1.1.22). Genes: SAMN05421544_10943 (A0A1G7CW27)
  UDP-alpha-D-glucose + 2 NAD(+) + H2O = UDP-alpha-D-glucuronate + 2 NADH + 3 H(+) [RHEA:23596]
